Vesicle trafficking > post-Golgi trafficking > clathrin coated vesicle (CCV) machinery > TPLATE cargo co-adaptor complex > component LOLITA
Triticum aestivum, MapMan bin assignment (PLAZA 5.0)

Identifier: 22.3.1.7.3
Parent bin: Vesicle trafficking > post-Golgi trafficking > clathrin coated vesicle (CCV) machinery > TPLATE cargo co-adaptor complex

Genes assigned to this bin (2):
- LOC123123935 (TSET complex member tstD)
- TraesCS5B03G1354100
